Regulon: AA40G00644 targets
Species: Aethionema arabicum
Database: PlantRegMap
Method: promoter scan with the factor's binding motif, no further support

Genes with the motif in their promoter (271):
AA100G00010, AA102G00313, AA103G00011, AA106G00015, AA108G00009, AA10G00296, AA10G00390, AA1139G00001, AA114G00009, AA114G00011, AA122G00012, AA123G00124, AA124G00001, AA124G00003, AA128G00012, AA129G00003, AA129G00012, AA12G00027, AA12G00047, AA12G00090, AA134G00021, AA136G00011, AA136G00012, AA13G00020, AA13G00092,
AA13G00137, AA14G00047, AA150G00007, AA15G00062, AA15G00306, AA163G00001, AA163G00007, AA166G00011, AA168G00007, AA168G00019, AA168G00022, AA16G00009, AA16G00018, AA171G00004, AA1755G00001, AA175G00001, AA17G00006, AA17G00007, AA184G00005, AA18G00134, AA18G00138, AA18G00230, AA18G00233, AA1980G00002, AA19G00177,
AA19G00313, AA19G00340, AA1G00063, AA1G00125, AA200G00004, AA20G00099, AA214G00002, AA21G00003, AA21G00103, AA21G00181, AA21G00285, AA21G00322, AA21G00373, AA21G00401, AA21G00408, AA21G00450, AA21G00544, AA2236G00001, AA224G00008, AA22G00062, AA23G00020, AA244G00005, AA2583G00001, AA26G00037, AA26G00078,
AA26G00248, AA26G00379, AA26G00421, AA26G00454, AA26G00486, AA26G00575, AA26G00700, AA27G00021, AA27G00215, AA296G00006, AA29G00061, AA29G00181, AA2G00032, AA2G00082, AA2G00097, AA2G00144, AA2G00208, AA2G00216, AA304G00006, AA30G00086, AA30G00143, AA30G00318, AA310G00003, AA3165G00002, AA31G00015,
AA31G00246, AA31G00311, AA31G00325, AA31G00326, AA31G00375, AA31G00609, AA31G00679, AA32G00009, AA32G00027, AA32G00183, AA32G00248, AA32G00325, AA32G00411, AA32G00429, AA32G00924, AA32G01057, AA32G01085, AA337G00004, AA33G00029, AA345G00003, AA34G00042, AA354G00001, AA361G00004, AA369G00004, AA37G00012,
AA37G00024, AA386G00002, AA394G00004, AA394G00008, AA39G00028, AA39G00315, AA39G00423, AA39G00434, AA39G00462, AA39G00463, AA39G00467, AA39G00516, AA39G00521, AA39G00618, AA39G00656, AA39G00690, AA3G00135, AA3G00225, AA3G00227, AA3G00250, AA40G00210, AA40G00303, AA40G00363, AA40G00450, AA40G00477,
AA40G00560, AA40G00566, AA40G00605, AA427G00003, AA42G00014, AA42G00048, AA43G00012, AA43G00082, AA447G00001, AA447G00002, AA447G00004, AA44G00244, AA44G00280, AA44G00398, AA44G00499, AA44G00544, AA46G00032, AA46G00172, AA46G00174, AA48G00032, AA49G00038, AA4G00128, AA4G00129, AA4G00144, AA50G00026,
AA50G00044, AA51G00033, AA52G00020, AA53G00014, AA53G00051, AA53G00207, AA53G00313, AA53G00314, AA53G00419, AA53G00423, AA53G00437, AA53G00601, AA53G00608, AA53G00658, AA53G00726, AA53G00776, AA53G00863, AA53G01004, AA53G01009, AA53G01011, AA53G01155, AA53G01267, AA53G01424, AA547G00002, AA54G00015,
AA54G00047, AA54G00049, AA54G00191, AA54G00192, AA54G00299, AA54G00344, AA54G00416, AA55G00018, AA56G00073, AA56G00092, AA571G00002, AA57G00040, AA57G00261, AA5G00090, AA60G00137, AA61G00032, AA61G00062, AA61G00102, AA61G00129, AA61G00143, AA61G00226, AA61G00262, AA61G00332, AA61G00451, AA61G00452,
AA61G00459, AA61G00662, AA625G00003, AA62G00008, AA62G00051, AA62G00062, AA65G00002, AA65G00004, AA65G00009, AA65G00041, AA65G00046, AA65G00074, AA65G00119, AA65G00127, AA65G00171, AA65G00195, AA65G00346, AA65G00360, AA67G00022, AA68G00016, AA6G00056, AA6G00263, AA6G00276, AA6G00282, AA710G00002,
AA76G00010, AA819G00003, AA81G00018, AA82G00009, AA843G00002, AA858G00005, AA87G00034, AA89G00013, AA89G00040, AA89G00057, AA8G00020, AA8G00021, AA8G00111, AA90G00041, AA90G00048, AA93G00045, AA93G00249, AA93G00266, AA95G00006, AA98G00006, AA9G00087
